Glycolysis / Gluconeogenesis - Epinephelus lanceolatus (giant grouper)
KEGG pathway ely00010
Organism: Epinephelus lanceolatus (giant grouper) (Eukaryotes > Animals > Fishes > other Teleostei)
Projected from a reference pathway through KEGG orthologs, so not all of it need apply to this organism.
Class: Metabolism > Carbohydrate metabolism

Glycolysis (Embden-Meyerhof pathway), glucose => pyruvate (module M00001, complete in this genome):
1) alpha-D-Glucose => alpha-D-Glucose 6-phosphate. ATP + alpha-D-Glucose <=> ADP + alpha-D-Glucose 6-phosphate (R01786, EC 2.7.1.1, 2.7.1.2). Catalysed by hexokinase: hk2 (117252666), 117255022, hk1 (117255034), 117255306, 117272382; glucokinase: gck (117252119). Alternatively: alpha-D-Glucose + ADP <=> alpha-D-Glucose 6-phosphate + AMP (R09085, EC 2.7.1.147). Catalysed by ADP-dependent glucokinase: adpgk2 (117260620), adpgk (117262464).
2) alpha-D-Glucose 6-phosphate <=> D-Fructose 6-phosphate (R13199, EC 5.3.1.9). Catalysed by glucose-6-phosphate isomerase: gpib (117257005), gpia (117262493).
3) D-Fructose 6-phosphate => D-Fructose 1,6-bisphosphate. ATP + D-Fructose 6-phosphate <=> ADP + D-Fructose 1,6-bisphosphate (R00756, EC 2.7.1.11). Catalysed by 6-phosphofructokinase 1: pfkla (117251479), pfkmb (117256183), pfkma (117258665), pfkpa (117264372), 117272085.
4) D-Fructose 1,6-bisphosphate <=> Glycerone phosphate + D-Glyceraldehyde 3-phosphate (R01068, EC 4.1.2.13). Catalysed by fructose-bisphosphate aldolase, class I: aldoab (117247652), 117250384, aldoca (117259104), aldob (117261505), aldocb (117268214), 117268228.
5) Glycerone phosphate <=> D-Glyceraldehyde 3-phosphate. D-Glyceraldehyde 3-phosphate <=> Glycerone phosphate (R01015, EC 5.3.1.1). Catalysed by triosephosphate isomerase (TIM): tpi1a (117263108), tpi1b (117266284).
6) D-Glyceraldehyde 3-phosphate <=> 3-Phospho-D-glyceroyl phosphate. D-Glyceraldehyde 3-phosphate + Orthophosphate + NAD+ <=> 3-Phospho-D-glyceroyl phosphate + NADH + H+ (R01061, EC 1.2.1.12). Catalysed by glyceraldehyde 3-phosphate dehydrogenase (phosphorylating): 117263871, gapdh (117266102); glyceraldehyde-3-phosphate dehydrogenase (phosphorylating), spermatogenic: gapdhs (117265596).
7) 3-Phospho-D-glyceroyl phosphate <=> 3-Phospho-D-glycerate. ATP + 3-Phospho-D-glycerate <=> ADP + 3-Phospho-D-glyceroyl phosphate (R01512, EC 2.7.2.3). Catalysed by phosphoglycerate kinase: pgk1 (117271006).
8) 3-Phospho-D-glycerate <=> 2-Phospho-D-glycerate. 2-Phospho-D-glycerate <=> 3-Phospho-D-glycerate (R01518, EC 5.4.2.11). Catalysed by 2,3-bisphosphoglycerate-dependent phosphoglycerate mutase: 117248825, pgam1b (117255391), pgam2 (117269329); bisphosphoglycerate/phosphoglycerate mutase: bpgm (117261671).
9) 2-Phospho-D-glycerate <=> Phosphoenolpyruvate. 2-Phospho-D-glycerate <=> Phosphoenolpyruvate + H2O (R00658, EC 4.2.1.11). Catalysed by enolase 1/2/3: eno3 (117245878), eno1b (117257449), eno1a (117258482), 117263891, 117266484; enolase 4: eno4 (117258083).
10) Phosphoenolpyruvate => Pyruvate. ATP + Pyruvate <=> ADP + Phosphoenolpyruvate (R00200, EC 2.7.1.40). Catalysed by pyruvate kinase: pkma (117251218), pkmb (117262729), pklr (117266461).

Gluconeogenesis, oxaloacetate => fructose-6P (module M00003, complete in this genome):
1) Oxaloacetate => Phosphoenolpyruvate. GTP + Oxaloacetate <=> GDP + Phosphoenolpyruvate + CO2 (R00431, EC 4.1.1.32). Catalysed by phosphoenolpyruvate carboxykinase (GTP): pck1 (117257490), pck2 (117264673). Alternatively: ITP + Oxaloacetate <=> IDP + Phosphoenolpyruvate + CO2 (R00726, EC 4.1.1.32). Catalysed by phosphoenolpyruvate carboxykinase (GTP): pck1, pck2.
2) Phosphoenolpyruvate <=> 2-Phospho-D-glycerate. Reaction R00658 (eno3, eno1b, eno1a, 117263891, 117266484, eno4), as in step 9 of module M00001.
3) 2-Phospho-D-glycerate <=> 3-Phospho-D-glycerate. Reaction R01518 (117248825, pgam1b, pgam2, bpgm), as in step 8 of module M00001.
4) 3-Phospho-D-glycerate <=> 3-Phospho-D-glyceroyl phosphate. Reaction R01512 (pgk1), as in step 7 of module M00001.
5) 3-Phospho-D-glyceroyl phosphate <=> D-Glyceraldehyde 3-phosphate. Reaction R01061 (117263871, gapdh, gapdhs), as in step 6 of module M00001.
6) D-Glyceraldehyde 3-phosphate <=> Glycerone phosphate. Reaction R01015 (tpi1a, tpi1b), as in step 5 of module M00001.
7) Glycerone phosphate + D-Glyceraldehyde 3-phosphate <=> D-Fructose 1,6-bisphosphate. Reaction R01068 (aldoab, 117250384, aldoca, aldob, aldocb, 117268228), as in step 4 of module M00001.
8) D-Fructose 1,6-bisphosphate => D-Fructose 6-phosphate. D-Fructose 1,6-bisphosphate + H2O <=> D-Fructose 6-phosphate + Orthophosphate (R00762, EC 3.1.3.11). Catalysed by fructose-1,6-bisphosphatase I: 117251881, fbp2 (117253221), fbp1b (117269207).

Pyruvate oxidation, pyruvate => acetyl-CoA (module M00307, complete in this genome):
1) Pyruvate + Thiamin diphosphate => 2-(alpha-Hydroxyethyl)thiamine diphosphate. Pyruvate + Thiamin diphosphate <=> 2-(alpha-Hydroxyethyl)thiamine diphosphate + CO2 (R00014, EC 1.2.4.1). Catalysed by pyruvate dehydrogenase E1 component subunit alpha: 117260131, pdha1b (117264617), pdha1a (117271228); pyruvate dehydrogenase E1 component subunit beta: pdhb (117257159).
2) 2-(alpha-Hydroxyethyl)thiamine diphosphate + Enzyme N6-(lipoyl)lysine <=> [Dihydrolipoyllysine-residue acetyltransferase] S-acetyldihydrolipoyllysine + Thiamin diphosphate (R03270, EC 1.2.4.1). Catalysed by pyruvate dehydrogenase E1 component subunit alpha: 117260131, pdha1b, pdha1a; pyruvate dehydrogenase E1 component subunit beta: pdhb.
3) [Dihydrolipoyllysine-residue acetyltransferase] S-acetyldihydrolipoyllysine <=> Acetyl-CoA + Enzyme N6-(dihydrolipoyl)lysine. Acetyl-CoA + Enzyme N6-(dihydrolipoyl)lysine <=> CoA + [Dihydrolipoyllysine-residue acetyltransferase] S-acetyldihydrolipoyllysine (R02569, EC 2.3.1.12). Catalysed by pyruvate dehydrogenase E2 component (dihydrolipoyllysine-residue acetyltransferase): dlat (117270819).
* Alternative to steps 1-3: Pyruvate => Acetyl-CoA. Pyruvate + CoA + NAD+ <=> Acetyl-CoA + CO2 + NADH + H+ (R00209, EC 1.2.1.104). Catalysed by pyruvate dehydrogenase E1 component subunit alpha: 117260131, pdha1b, pdha1a; pyruvate dehydrogenase E1 component subunit beta: pdhb; dihydrolipoyl dehydrogenase: dld (117261993); pyruvate dehydrogenase E2 component (dihydrolipoyllysine-residue acetyltransferase): dlat.
4) Enzyme N6-(dihydrolipoyl)lysine <=> Enzyme N6-(lipoyl)lysine. Enzyme N6-(dihydrolipoyl)lysine + NAD+ <=> Enzyme N6-(lipoyl)lysine + NADH + H+ (R07618, EC 1.8.1.4). Catalysed by dihydrolipoyl dehydrogenase: dld.

Further reactions:
* alpha-D-Glucose <=> beta-D-Glucose (R01602, EC 5.1.3.3). Catalysed by aldose 1-epimerase: galm (117248451).
* beta-D-Glucose => beta-D-Glucose 6-phosphate. ATP + beta-D-Glucose <=> ADP + beta-D-Glucose 6-phosphate (R01600, EC 2.7.1.1, 2.7.1.2). Catalysed by hexokinase: hk2, 117255022, hk1, 117255306, 117272382; glucokinase: gck.
* beta-D-Glucose <=> beta-D-Glucose 6-phosphate. beta-D-Glucose + ADP <=> beta-D-Glucose 6-phosphate + AMP (R09086, EC 2.7.1.147). Catalysed by ADP-dependent glucokinase: adpgk2, adpgk.
* alpha-D-Glucose 6-phosphate => alpha-D-Glucose. alpha-D-Glucose 6-phosphate + H2O <=> alpha-D-Glucose + Orthophosphate (R01788, EC 3.1.3.9). Catalysed by glucose-6-phosphatase: g6pc3 (117246703), g6pc1a.2 (117247608), g6pc1a.1 (117247677), 117251650, 117268811.
* alpha-D-Glucose 6-phosphate <=> beta-D-Glucose 6-phosphate (R02739, EC 5.3.1.9). Catalysed by glucose-6-phosphate isomerase: gpib, gpia.
* alpha-D-Glucose 6-phosphate <=> beta-D-Fructose 6-phosphate (R02740, EC 5.3.1.9). Catalysed by glucose-6-phosphate isomerase: gpib, gpia.
* 3-Phospho-D-glyceroyl phosphate <=> 2,3-Bisphospho-D-glycerate (R01662, EC 5.4.2.4). Catalysed by bisphosphoglycerate/phosphoglycerate mutase: bpgm.
* 2,3-Bisphospho-D-glycerate <=> 3-Phospho-D-glycerate. 2,3-Bisphospho-D-glycerate + Protein histidine <=> 3-Phospho-D-glycerate + Protein N(tau)-phospho-L-histidine (R01516, EC 5.4.2.11). Catalysed by bisphosphoglycerate/phosphoglycerate mutase: bpgm.
* 2,3-Bisphospho-D-glycerate => 2-Phospho-D-glycerate. 2,3-Bisphospho-D-glycerate + H2O <=> 2-Phospho-D-glycerate + Orthophosphate (R09532, EC 3.1.3.80). Catalysed by multiple inositol-polyphosphate phosphatase / 2,3-bisphosphoglycerate 3-phosphatase: 117247140, 117248088.
* Acetate => Acetyl-CoA. ATP + Acetate + CoA <=> AMP + Diphosphate + Acetyl-CoA (R00235, EC 6.2.1.1). Catalysed by acetyl-CoA synthetase: acss1 (117248715), acss2 (117258180), 117270692, acss2l (117271899).
* Acetaldehyde <=> Acetate. Acetaldehyde + NAD+ + H2O <=> Acetate + NADH + H+ (R00710, EC 1.2.1.3). Catalysed by aldehyde dehydrogenase (NAD+): aldh3a2b (117245694), aldh3a2a (117259075), 117260182, 117264679, aldh16a1 (117268638); aldehyde dehydrogenase family 9 member A1: 117254436, 117254503, aldh9a1b (117272275); aldehyde dehydrogenase family 7 member A1: aldh7a1 (117253877).
* Acetaldehyde <=> Acetate. Acetaldehyde + NADP+ + H2O <=> Acetate + NADPH + H+ (R00711, EC 1.2.1.5). Catalysed by aldehyde dehydrogenase (NAD(P)+): aldh3b4 (117252520), aldh3b1 (117268400).
* (S)-Lactate <=> Pyruvate. (S)-Lactate + NAD+ <=> Pyruvate + NADH + H+ (R00703, EC 1.1.1.27). Catalysed by L-lactate dehydrogenase: ldhba (117249373), ldha (117261845), ldhbb (117262470).
* Ethanol <=> Acetaldehyde. Ethanol + NADP+ <=> Acetaldehyde + NADPH + H+ (R00746, EC 1.1.1.2). Catalysed by alcohol dehydrogenase (NADP+): akr1a1a (117252414), akr1a1b (117253486).
* Ethanol <=> Acetaldehyde. Ethanol + NAD+ <=> Acetaldehyde + NADH + H+ (R00754, EC 1.1.1.1). Catalysed by S-(hydroxymethyl)glutathione dehydrogenase / alcohol dehydrogenase: 117250600, 117260478, 117261005, 117266820, 117266984, 117266985, 117266986, 117267274, 117267546.
* D-Glucose 1-phosphate <=> alpha-D-Glucose 6-phosphate (R00959, EC 5.4.2.2). Catalysed by phosphoglucomutase: pgm1 (117254404), 117271579; phosphoglucomutase / phosphopentomutase: pgm2 (117256042).

Modules complete in this genome:
* Glycolysis, core module involving three-carbon compounds (M00002)
* Gluconeogenesis, oxaloacetate => fructose-6P (M00003)
* Glycolysis (Embden-Meyerhof pathway), glucose => pyruvate (M00001)
* Pyruvate oxidation, pyruvate => acetyl-CoA (M00307)
